Reactions with no subsystem in Amycolatopsis methanolica 239
Subsystem of EMBL GEMs Amycolatopsis methanolica 239, a genome-scale metabolic model of Amycolatopsis methanolica 239. It holds 20 reactions and 17 genes.

1. Alcohol dehydrogenase (propanol), EC 1.1.1.202
   NAD+ + 1-Propanol <-> H+ + NADH + Propanal  (cytosol)
   Genes: WP_017984500.1 or WP_017984507.1

2. Arsenate reductase (thioredoxin), EC 1.20.4.4
   Arsenate + Reduced thioredoxin -> Arsenite + H2O + Oxidized thioredoxin  (cytosol)
   Genes: WP_017987828.1

3. Cysteine transaminase irreversible, EC 2.6.1.3
   L-Glutamate + Mercaptopyruvate -> 2-Oxoglutarate + L-Cysteine  (cytosol)
   Genes: WP_017983952.1

4. Cysteine lyase (nadph)
   L-Cysteine + H+ + NADPH -> L-Alanine + Hydrogen sulfide + NADP+  (cytosol)
   Genes: WP_026153700.1

5. Biomass reaction
   0.000215957 10-Formyltetrahydrofolate + 0.497466 L-Alanine + 0.000215957 S-Adenosyl-L-methionine + 0.286451 L-Arginine + 0.233442 L-Asparagine + 0.233442 L-Aspartate + 52.4155 ATP + 0.00504062 Calcium + 0.00504062 Chloride + 0.000557809 CoA + 9.68419e-05 Co2+ + 0.129292 CTP + 0.000686609 Cu2+ + 0.0886878 L-Cysteine + 0.0253397 DATP + 0.0261638 DCTP + 0.0261638 DGTP + 0.0253397 DTTP + 0.000215957 FAD + 0.00650293 Fe2+ + 0.00756142 Fe3+ + 0.254849 L-Glutamine + 0.254849 L-Glutamate + 0.59329 Glycine + 0.208303 GTP + 47.0666 H2O + 0.0917461 L-Histidine + 0.281354 L-Isoleucine + 0.189029 Potassium + 0.436303 L-Leucine + 0.332324 L-Lysine + 0.148832 L-Methionine + 0.00840103 Magnesium + 0.000215957 5,10-Methylenetetrahydrofolate + 0.000669178 Mn2+ + 9.68419e-05 Menaquinol 8 + 0.00177318 NAD+ + 0.000432883 NADP+ + 0.179414 L-Phenylalanine + 0.214074 L-Proline + 0.000215957 Pyridoxal 5'-phosphate + 0.000215957 Riboflavin + 0.208977 L-Serine + 0.004201 Sulfate + 0.000215957 5,6,7,8-Tetrahydrofolate + 0.000215957 Thiamine diphosphate + 0.245675 L-Threonine + 0.0550478 L-Tryptophan + 0.133541 L-Tyrosine + 0.0968419 Undecaprenyl-diphospho-N-acetylmuramoyl-(N-acetylglucosamine)-L-ala-D-glu-meso-2,6-diaminopimeloyl-D-ala-D-ala + 0.139553 UTP + 0.409798 L-Valine + 0.000330231 Zinc -> 52.2462 ADP + 52.2462 H+ + 52.242 Phosphate + 0.749462 Diphosphate  (cytosol)

6. ECHH 0
   H2 + 2 Ferredoxin (oxidized) 2[4Fe-4S] <-> 2 H+ + 2 Ferredoxin (reduced) 2[4Fe-4S]  (cytosol)

7. 3 hydroxyacyl CoA dehydratase  3 hydroxydodecanoyl CoA
   (S)-3-Hydroxydodecanoyl-CoA <-> H2O + Trans Dodec 2 enoyl CoA  (cytosol)
   Genes: WP_017981356.1 or WP_017984453.1

8. NAD(P)H-flavin oxidoreductase, EC 1.5.1.39
   Reduced FMN + NADP+ -> FMN + H+ + NADPH  (cytosol)
   Genes: WP_017985520.1

9. Acetohydroxy acid isomeroreductase, EC 1.1.1.86
   (S)-2-Acetolactate + H+ + NADPH -> (R)-2,3-Dihydroxy-3-methylbutanoate + NADP+  (cytosol)
   Genes: WP_017983616.1 or WP_017987460.1

10. 3-ketoacyl-CoA thiolase, EC 2.3.1.9
   3-Oxohexanoyl-CoA + CoA -> Acetyl-CoA + Butanoyl-CoA  (cytosol)
   Genes: WP_017983343.1 or WP_017985829.1 or WP_017987135.1

11. Hydroxymethylglutaryl CoA synthase (ir), EC 2.3.3.10
   Acetoacetyl-CoA + Acetyl-CoA + H2O -> CoA + H+ + Hydroxymethylglutaryl CoA  (cytosol)

12. 3-ketoacyl-CoA thiolase, EC 2.3.1.9
   3-Oxooctanoyl-CoA + CoA -> Acetyl-CoA + Hexanoyl-CoA (n-C6:0CoA)  (cytosol)
   Genes: WP_017983343.1 or WP_017985829.1 or WP_017987135.1

13. 3-ketoacyl-CoA thiolase, EC 2.3.1.9
   3-Oxodecanoyl-CoA + CoA -> Acetyl-CoA + Octanoyl-CoA (n-C8:0CoA)  (cytosol)
   Genes: WP_017983343.1 or WP_017985829.1 or WP_017987135.1

14. 3-ketoacyl-CoA thiolase, EC 2.3.1.9
   3-Oxododecanoyl-CoA + CoA -> Acetyl-CoA + Decanoyl-CoA (n-C10:0CoA)  (cytosol)
   Genes: WP_017983343.1 or WP_017985829.1 or WP_017987135.1

15. 3-ketoacyl-CoA thiolase, EC 2.3.1.9
   3-Oxotetradecanoyl-CoA + CoA -> Acetyl-CoA + Dodecanoyl-CoA (n-C12:0CoA)  (cytosol)
   Genes: WP_017983343.1 or WP_017985829.1 or WP_017987135.1

16. 3-ketoacyl-CoA thiolase, EC 2.3.1.9
   3-Oxohexadecanoyl-CoA + CoA -> Acetyl-CoA + Tetradecanoyl-CoA (n-C14:0CoA)  (cytosol)
   Genes: WP_017983343.1 or WP_017985829.1 or WP_017987135.1

17. Nicotinate phosphoribosyltransferase
   Nicotinate D-ribonucleotide + Diphosphate <-> H+ + Nicotinate + 5-Phospho-alpha-D-ribose 1-diphosphate  (cytosol)
   Genes: WP_017987361.1

18. OP4ENH3, EC 4.2.1.80
   H2O + 2-Oxopent-4-enoate -> 4-Hydroxy-2-oxopentanoate  (cytosol)
   Genes: WP_017984369.1

19. Phosphoglycerate mutase, EC 5.4.2.12
   3-Phospho-D-glycerate <-> D-Glycerate 2-phosphate  (cytosol)
   Genes: WP_017987014.1

20. PPGKr, EC 3.1.3.9
   D-Glucose 6-phosphate + H2O -> D-Glucose + Phosphate  (cytosol)
   Genes: WP_017983713.1

Genes: WP_017984500.1, WP_017984507.1, WP_017987828.1, WP_026153700.1, WP_017983952.1, WP_017981356.1, WP_017984453.1, WP_017985520.1, WP_017983616.1, WP_017987460.1, WP_017983343.1, WP_017985829.1, WP_017987135.1, WP_017987361.1, WP_017984369.1, WP_017987014.1, WP_017983713.1